Organism: Marchantia polymorpha
Source: MapMan bin assignment (PLAZA 5.0)

Genes assigned to this bin (1):
- Mapoly0019s0063

MapMan bin: Protein translocation > endoplasmic reticulum > GET post-translational insertion system > GET4-GET5 scaffold subcomplex > GET3-recruitment component GET4
Identifier: 23.3.2.3.1
Parent bin: Protein translocation > endoplasmic reticulum > GET post-translational insertion system > GET4-GET5 scaffold subcomplex
